Alanine and Aspartate Metabolism in Tessaracoccus flavus RP1T
Subsystem of EMBL GEMs Tessaracoccus flavus RP1T, a genome-scale metabolic model of Tessaracoccus flavus RP1T. It holds 5 reactions and 5 genes.
The model file names no subsystems; reactions are grouped by the subsystem or pathway that their identifiers have in BiGG, VMH, KEGG or MetaCyc, so a group may be only a fragment of its pathway.

- L-Alanine <=> D-Alanine in the cytosol. Alanine racemase (EC 5.1.1.1), encoded by WP_077339396.1.
- 2-Oxoglutarate + L-Alanine <=> L-Glutamate + Pyruvate in the cytosol. L-alanine transaminase (EC 2.6.1.2), encoded by WP_077342885.1.
- 2-Oxoglutarate + L-Aspartate <=> L-Glutamate + Oxaloacetate in the cytosol. Aspartate transaminase (EC 2.6.1.1), encoded by WP_077339764.1.
- L-Aspartate + H2O + O2 => Hydrogen peroxide + Ammonium + Oxaloacetate in the cytosol. L-aspartate oxidase (EC 1.4.3.2), encoded by WP_077343781.1.
- L-Aspartate => Fumarate + Ammonium in the cytosol. L-aspartase (EC 4.3.1.1), encoded by WP_077340096.1.